# Scf00265.g14153 targets

Organism: Utricularia gibba
Source: PlantRegMap
Method: promoter scan with the factor's binding motif, no further support

Genes with the motif in their promoter (673):
Scf00271.g14289, Scf00016.g2353, Scf00153.g10750, Scf00390.g16813, Scf00648.g20445, Scf00194.g12134, Scf00227.g13186, Scf00698.g20918, Scf00411.g17213, Scf00474.g18270, Scf01713.g25266, Scf00387.g16761, Scf00095.g8210, Scf00115.g9181, Scf00007.g1222, Scf00044.g5020, Scf00005.g1050, Scf00693.g20863, Scf00089.g7885, Scf02355.g25800, Scf00233.g13376, Scf00948.g22890, Scf00063.g6398, Scf00731.g21242, Scf00149.g10594,
Scf00518.g18934, Scf00177.g11590, Scf00040.g4627, Scf00392.g16847, Scf00055.g5813, Scf00217.g12890, Scf00145.g10447, Scf00044.g4998, Scf00222.g13035, Scf00090.g7946, Scf00563.g19487, Scf00787.g21765, Scf00005.g944, Scf00936.g22819, Scf00351.g16049, Scf00862.g22320, Scf00105.g8718, Scf00020.g2821, Scf00340.g15824, Scf00199.g12305, Scf00259.g14002, Scf00536.g19158, Scf00577.g19683, Scf00040.g4672, Scf00668.g20652,
Scf00295.g14872, Scf00240.g13546, Scf00216.g12877, Scf00095.g8213, Scf00235.g13422, Scf00190.g11988, Scf00077.g7185, Scf00635.g20310, Scf00946.g22872, Scf00199.g12319, Scf00064.g6487, Scf00964.g22998, Scf00775.g21640, Scf01102.g23732, ctg22359.g27475, Scf00017.g2466, Scf00025.g3315, Scf00011.g1779, Scf00536.g19151, Scf00233.g13377, Scf00005.g1014, Scf00389.g16798, Scf00313.g15257, Scf00373.g16491, Scf00059.g6091,
Scf00167.g11300, Scf00126.g9726, Scf00141.g10320, Scf00001.g137, Scf00640.g20350, Scf00603.g19992, Scf00023.g3105, Scf00051.g5541, Scf00054.g5744, Scf00040.g4640, Scf00001.g292, Scf00457.g18013, Scf00448.g17845, Scf00143.g10372, Scf00935.g22814, Scf00134.g10060, Scf00003.g671, Scf00118.g9369, Scf00008.g1431, Scf00058.g6010, Scf00031.g3844, Scf00029.g3736, Scf00994.g23164, Scf01828.g25403, Scf03866.g26314,
Scf00040.g4631, Scf01012.g23253, Scf00443.g17759, Scf00076.g7121, Scf01432.g24800, Scf00149.g10608, Scf00387.g16762, Scf00687.g20793, Scf00064.g6477, Scf01117.g23789, Scf00265.g14155, Scf00149.g10588, Scf00056.g5920, Scf00116.g9240, Scf00001.g226, Scf00161.g11109, Scf00574.g19640, Scf00329.g15602, Scf00975.g23055, Scf00448.g17854, Scf00051.g5550, Scf00238.g13497, Scf00090.g7935, Scf00250.g13783, Scf00158.g10942,
Scf00001.g111, Scf01896.g25467, Scf00177.g11596, ctg49283.g28277, Scf00329.g15601, Scf00020.g2848, Scf00025.g3285, Scf00483.g18406, Scf00648.g20442, Scf00118.g9374, Scf00074.g6981, Scf03857.g26307, Scf00001.g158, Scf00161.g11089, Scf00030.g3800, Scf00255.g13911, Scf00036.g4304, Scf00410.g17188, Scf00021.g2869, Scf00454.g17957, Scf00004.g896, Scf02531.g25904, Scf00755.g21461, Scf00104.g8664, Scf00060.g6186,
Scf00132.g9998, Scf00162.g11110, Scf00578.g19699, Scf01305.g24459, Scf00001.g102, Scf00411.g17212, Scf00007.g1216, Scf00201.g12366, Scf00416.g17311, Scf00499.g18663, Scf00687.g20807, Scf00192.g12064, Scf02043.g25593, Scf00186.g11866, Scf00020.g2852, Scf00209.g12634, Scf00110.g8973, Scf00033.g4020, Scf00007.g1238, Scf00022.g3032, Scf00432.g17571, Scf00648.g20440, Scf00344.g15902, Scf00043.g4881, Scf01328.g24532,
Scf00143.g10380, Scf00005.g998, Scf00006.g1187, ctg35584.g27959, Scf00002.g453, Scf00648.g20444, Scf00178.g11639, Scf00013.g2056, Scf02292.g25765, Scf00149.g10593, Scf00325.g15504, Scf01535.g25015, Scf00427.g17475, Scf00488.g18499, Scf00128.g9824, Scf00177.g11595, Scf00382.g16670, Scf00208.g12612, Scf00307.g15174, Scf00018.g2627, Scf00294.g14866, Scf00474.g18256, Scf00745.g21366, Scf00506.g18768, Scf00011.g1767,
Scf01420.g24771, Scf00314.g15281, Scf01363.g24623, Scf00455.g17966, Scf00003.g708, Scf00073.g6940, Scf00104.g8665, Scf00163.g11177, ctg11702.g26764, Scf00489.g18533, Scf00303.g15070, Scf00065.g6510, Scf00196.g12178, ctg19051.g27309, Scf00077.g7186, Scf00393.g16877, Scf00277.g14470, Scf01019.g23286, Scf00294.g14867, Scf00690.g20839, Scf00625.g20191, Scf00557.g19430, Scf00266.g14160, Scf00367.g16371, Scf00405.g17108,
Scf00541.g19239, Scf00082.g7521, Scf00018.g2608, Scf00758.g21487, Scf00006.g1153, Scf00113.g9091, Scf00167.g11292, Scf00159.g11004, Scf00118.g9368, Scf00681.g20755, ctg13227.g26908, Scf00362.g16295, Scf00018.g2545, Scf01019.g23285, Scf00769.g21595, Scf00019.g2724, Scf00257.g13967, Scf00307.g15175, Scf00060.g6181, Scf00129.g9865, Scf00514.g18879, Scf00286.g14695, Scf00238.g13502, Scf00871.g22383, Scf00257.g13968,
Scf00974.g23051, Scf00392.g16846, Scf01946.g25511, Scf00190.g12000, Scf01625.g25149, Scf00481.g18355, Scf00157.g10919, Scf00010.g1602, Scf00043.g4936, Scf00438.g17680, Scf00124.g9641, Scf00003.g618, Scf00096.g8234, Scf00134.g10061, Scf00004.g897, Scf00050.g5454, Scf00744.g21358, Scf00124.g9640, Scf00178.g11637, Scf00765.g21552, Scf00371.g16434, Scf00169.g11372, Scf00145.g10446, Scf00779.g21678, Scf00416.g17304,
Scf00178.g11622, Scf00044.g5018, Scf00724.g21164, Scf00795.g21825, Scf00004.g832, Scf00371.g16458, Scf00745.g21373, Scf00836.g22119, Scf00001.g177, Scf01866.g25434, Scf00110.g8964, ctg09925.g26572, Scf03009.g26086, Scf00032.g3965, Scf00018.g2524, Scf00039.g4578, Scf00144.g10398, Scf00578.g19711, Scf00123.g9616, Scf00032.g3994, Scf01102.g23731, Scf00543.g19267, Scf00814.g21978, Scf01508.g24965, Scf00018.g2589,
Scf00012.g1904, Scf00161.g11090, Scf00013.g1999, Scf00150.g10647, Scf00027.g3515, Scf00156.g10860, Scf00504.g18724, Scf00078.g7245, Scf00148.g10555, Scf00440.g17714, Scf00390.g16808, Scf00038.g4476, Scf00349.g15997, Scf00115.g9180, Scf00011.g1780, Scf00652.g20485, Scf01713.g25265, Scf00509.g18791, Scf00131.g9921, Scf00072.g6903, Scf00258.g13977, Scf00007.g1311, Scf00180.g11697, Scf00077.g7192, Scf00602.g19966,
Scf01139.g23895, Scf00393.g16873, Scf00018.g2628, Scf00102.g8583, Scf00323.g15478, Scf00164.g11223, Scf00074.g6994, Scf00005.g1008, Scf00197.g12224, Scf00365.g16345, Scf00078.g7263, Scf00005.g1004, Scf00082.g7513, Scf00076.g7134, Scf00503.g18705, Scf00193.g12100, Scf00009.g1479, Scf00709.g21026, Scf00190.g12001, Scf00164.g11199, Scf00248.g13724, Scf00308.g15186, Scf00082.g7466, Scf00649.g20458, Scf00483.g18405,
Scf00094.g8166, Scf00005.g997, Scf00405.g17109, Scf00161.g11088, Scf00015.g2213, ctg25177.g27602, Scf00050.g5442, Scf00148.g10549, Scf00257.g13951, Scf03036.g26097, Scf00158.g10964, Scf00010.g1638, Scf00207.g12571, Scf00031.g3860, Scf00888.g22503, Scf00007.g1237, Scf00041.g4744, Scf00151.g10669, Scf00724.g21166, Scf01242.g24283, Scf00017.g2467, Scf00434.g17608, Scf00888.g22502, Scf00506.g18772, Scf00031.g3914,
Scf00021.g2968, Scf00238.g13501, ctg10821.g26678, Scf00244.g13626, Scf00092.g8049, Scf00571.g19612, Scf00304.g15087, Scf00710.g21043, Scf00483.g18395, Scf00057.g5990, Scf00033.g4097, Scf00055.g5840, Scf00368.g16389, Scf01631.g25157, Scf01139.g23894, Scf01013.g23254, Scf00108.g8859, Scf00139.g10227, Scf00058.g6011, Scf00122.g9528, Scf00034.g4187, Scf00300.g14992, Scf00103.g8641, Scf00341.g15865, Scf00475.g18274,
Scf00076.g7133, Scf03917.g26323, Scf00085.g7635, Scf00098.g8360, Scf00385.g16724, Scf00618.g20127, Scf00028.g3543, Scf00130.g9911, Scf00132.g10003, Scf00078.g7246, Scf03018.g26088, Scf00137.g10170, Scf00060.g6182, Scf00173.g11489, Scf00541.g19236, Scf00411.g17208, Scf00004.g793, Scf01363.g24622, Scf00268.g14230, Scf03485.g26230, Scf00148.g10550, Scf00199.g12299, Scf00947.g22879, Scf00004.g798, Scf00061.g6243,
Scf00059.g6084, Scf00598.g19923, Scf00197.g12250, Scf00416.g17310, Scf00132.g9984, Scf00002.g431, Scf00022.g3003, Scf00003.g707, Scf00061.g6275, Scf00074.g7000, Scf00721.g21142, Scf00671.g20685, Scf00007.g1284, Scf00099.g8399, Scf00001.g138, Scf00058.g6050, Scf00014.g2139, Scf00058.g6018, Scf01809.g25372, Scf00913.g22681, Scf00036.g4331, Scf00042.g4846, ctg19934.g27368, Scf00011.g1769, Scf00058.g6044,
Scf00472.g18224, Scf00068.g6689, Scf01445.g24836, Scf00849.g22243, Scf00789.g21774, Scf00052.g5625, Scf00706.g20997, Scf00034.g4128, Scf00194.g12128, Scf00083.g7545, Scf00296.g14913, Scf00005.g989, Scf00095.g8211, Scf00033.g4098, Scf00051.g5516, Scf01689.g25236, Scf00020.g2797, Scf00113.g9122, Scf00098.g8369, Scf00235.g13432, Scf00241.g13577, Scf00350.g16021, Scf00350.g16045, Scf00040.g4691, Scf00201.g12373,
Scf00241.g13578, Scf00398.g16971, Scf00249.g13759, Scf00061.g6266, Scf00978.g23075, Scf00735.g21272, Scf01438.g24815, Scf00244.g13625, Scf00760.g21500, Scf00003.g615, Scf00334.g15688, Scf00005.g1051, Scf00111.g8977, Scf00078.g7224, Scf00003.g741, Scf00021.g2877, Scf00444.g17800, ctg19768.g27352, Scf01732.g25287, Scf01162.g24004, Scf00118.g9362, Scf01029.g23351, Scf00623.g20165, Scf00001.g156, Scf00002.g430,
Scf01227.g24233, Scf00082.g7470, Scf00055.g5804, Scf00058.g6049, Scf00261.g14055, Scf00003.g659, Scf00060.g6180, Scf01388.g24677, Scf00323.g15477, Scf00031.g3849, Scf03789.g26294, Scf00022.g3056, Scf01868.g25436, Scf00080.g7339, Scf00019.g2750, Scf00089.g7850, Scf00190.g11989, Scf00008.g1417, Scf00953.g22929, Scf00111.g8978, Scf00179.g11658, Scf01896.g25468, Scf00015.g2157, Scf00666.g20630, Scf00004.g748,
Scf00008.g1435, Scf00137.g10171, Scf00036.g4363, Scf03658.g26266, Scf00031.g3843, Scf00139.g10220, Scf01062.g23532, Scf00392.g16851, Scf00241.g13556, Scf00687.g20802, Scf00061.g6244, Scf00033.g4049, Scf00818.g22011, Scf00946.g22873, Scf00112.g9085, Scf00005.g1015, Scf00781.g21704, Scf00051.g5512, Scf00311.g15224, Scf00907.g22641, Scf01452.g24845, Scf00030.g3801, Scf00117.g9280, Scf00031.g3861, Scf00030.g3779,
Scf00481.g18358, Scf00151.g10710, Scf00103.g8636, Scf00061.g6265, Scf01661.g25194, Scf00337.g15771, Scf00808.g21934, Scf00021.g2948, Scf00536.g19156, Scf00021.g2870, Scf00034.g4186, Scf00709.g21022, Scf00203.g12438, Scf00051.g5519, Scf01014.g23259, Scf00028.g3529, Scf00149.g10613, Scf01758.g25311, Scf02208.g25714, Scf00574.g19652, Scf00242.g13591, Scf00041.g4793, Scf00724.g21167, Scf00133.g10022, Scf00769.g21594,
Scf00234.g13409, Scf00001.g365, Scf00010.g1610, Scf00012.g1821, Scf00782.g21705, Scf00122.g9529, Scf00250.g13768, Scf00067.g6618, Scf00129.g9852, Scf00035.g4277, Scf00281.g14572, Scf00425.g17450, Scf00048.g5293, Scf00202.g12410, Scf01138.g23890, Scf00731.g21241, Scf00041.g4792, Scf00016.g2302, Scf01312.g24480, ctg13473.g26928, Scf00906.g22634, Scf00113.g9121, Scf00229.g13254, ctg13624.g26942, Scf00018.g2616,
Scf00096.g8257, Scf00056.g5899, Scf00013.g2055, Scf00038.g4496, Scf00035.g4276, Scf00271.g14293, Scf00556.g19418, Scf00035.g4207, Scf00750.g21414, Scf00834.g22112, Scf00758.g21486, Scf00060.g6194, Scf00185.g11806, Scf01420.g24770, Scf00038.g4457, Scf00149.g10587, Scf00570.g19586, Scf00246.g13692, ctg11006.g26697, Scf00059.g6074, Scf00058.g6017, Scf00001.g222, Scf00493.g18564, Scf00314.g15286, Scf00191.g12023,
Scf00021.g2967, Scf01256.g24319, ctg14824.g27032, Scf00710.g21032, Scf00216.g12864, Scf01094.g23685, Scf00001.g332, Scf00001.g290, Scf00674.g20712, Scf00222.g13057, Scf00329.g15598, Scf00485.g18441, Scf00248.g13726, Scf00085.g7653, Scf00046.g5199, Scf00017.g2451, Scf00192.g12049, Scf00284.g14628, Scf00108.g8846, Scf00043.g4892, Scf00306.g15154, Scf00051.g5558, Scf00537.g19170, Scf00401.g17032, Scf00238.g13496,
Scf00045.g5097, Scf00753.g21434, Scf00543.g19251, Scf01021.g23300, Scf00265.g14151, Scf00432.g17564, Scf00131.g9955, Scf00333.g15672, Scf00368.g16388, Scf00049.g5378, Scf00010.g1658, Scf00008.g1468, Scf00188.g11930, Scf00080.g7361, Scf00107.g8826, Scf01864.g25432, Scf00081.g7393, Scf00013.g2061, Scf00029.g3735, Scf00166.g11265, Scf00363.g16306, Scf00744.g21352, Scf00126.g9742
